Oxidative Phosphorylation in Aspergillus fumigatus
Subsystem of Afu_draft (panAsp-GEM), a genome-scale metabolic model of Aspergillus fumigatus. It holds 4 reactions and 3 genes.
The model file names no subsystems; reactions are grouped by the subsystem or pathway that their identifiers have in BiGG, VMH, KEGG or MetaCyc, so a group may be only a fragment of its pathway.

1. NADPH:oxidized-thioredoxin oxidoreductase, EC 1.8.1.9
   NADPH + Oxidized thioredoxin → NADP(+) + Reduced thioredoxin  (cytoplasm)
   Genes: cluster_9332

2. ammonia:NAD+ oxidoreductase, EC 1.7.1.4
   3 NADPH + nitrite → 2 H2O + NH3 + 3 NADP(+)  (nucleus)
   Genes: cluster_1135

3. ammonia:NAD+ oxidoreductase, EC 1.7.1.4
   3 NADPH + nitrite → 3 NADP(+) + 2 H2O + NH3  (cytoplasm)
   Genes: cluster_1135

4. NADPH:NAD+ oxidoreductase, EC 1.6.1.1, 1.6.1.2, 1.6.1.3
   NADPH + NAD(+) → NADP(+) + NADH  (mitochondrion)
   Genes: cluster_1138